MapMan bin: Cell wall organisation > cell wall proteins > hydroxyproline-rich glycoprotein activities
Species: Carpinus fangiana
Database: MapMan bin assignment (PLAZA 5.0)
Identifier: 21.4.1
Parent bin: Cell wall organisation > cell wall proteins
Child terms with annotated genes: Cell wall organisation > cell wall proteins > hydroxyproline-rich glycoprotein activities > arabinogalactan-protein activities (51); Cell wall organisation > cell wall proteins > hydroxyproline-rich glycoprotein activities > proline-rich protein activities (4); Cell wall organisation > cell wall proteins > hydroxyproline-rich glycoprotein activities > extensin activities (10)

Cell wall organisation > cell wall proteins > hydroxyproline-rich glycoprotein activities > arabinogalactan-protein activities (51):
- Cfa000894
- Cfa001698
- Cfa004088
- Cfa004364
- Cfa005179
- Cfa005629
- Cfa005681
- Cfa005682
- Cfa006011
- Cfa006168
- Cfa008021
- Cfa008577
- Cfa009054
- Cfa009610
- Cfa009921
- Cfa009922
- Cfa009923
- Cfa009924
- Cfa010214
- Cfa010252
- Cfa010493
- Cfa010703
- Cfa011320
- Cfa011338
- Cfa011339
- Cfa011340
- Cfa011341
- Cfa011342
- Cfa011343
- Cfa011344
- Cfa011345
- Cfa011346
- Cfa011347
- Cfa011348
- Cfa011497
- Cfa012866
- Cfa014224
- Cfa014278
- Cfa014480
- Cfa014671
- Cfa015502
- Cfa015699
- Cfa015923
- Cfa016351
- Cfa017535
- Cfa017536
- Cfa017551
- Cfa017895
- Cfa019026
- Cfa020077
- Cfa020192

Cell wall organisation > cell wall proteins > hydroxyproline-rich glycoprotein activities > proline-rich protein activities (4):
- Cfa005872
- Cfa005874
- Cfa005871
- Cfa005873

Cell wall organisation > cell wall proteins > hydroxyproline-rich glycoprotein activities > extensin activities (10):
- Cfa003280
- Cfa004940
- Cfa005029
- Cfa007289
- Cfa008458
- Cfa012300
- Cfa012871
- Cfa014638
- Cfa018428
- Cfa018485
